L-cysteine biosynthesis in Lactobacillus helveticus CIRM-BIA 953

Class: Amino-acid biosynthesis. Proteins placed by automatic annotation (unreviewed entries).

Sub-pathway: L-cysteine from L-serine
Step 1 of 2: serine O-acetyltransferase (EC 2.3.1.30). Genes: LHCIRMBIA953_01093 (U4QCY6), LHCIRMBIA953_02445 (U4QE90)
  L-serine + acetyl-CoA = O-acetyl-L-serine + CoA [RHEA:24560]
Step 2 of 2: cysteine synthase (EC 2.5.1.47). Genes: LHCIRMBIA953_01094 (U4QLC4)
  O-acetyl-L-serine + hydrogen sulfide = L-cysteine + acetate [RHEA:14829]
